One subsystem of Gut microbiome atlas model msp_0395, a genome-scale metabolic model of Brachyspira sp. CAG:700 (metagenomic species pangenome msp_0395): 18 reactions.
The model file names no subsystems; reactions are grouped by the subsystem or pathway that their identifiers have in BiGG, VMH, KEGG or MetaCyc, so a group may be only a fragment of its pathway.

reaction | equation | compartment | EC | gene rule | PMID
UDPglucose 4-epimerase | UDP-glucose <-> UDP-galactose | cytosol | 5.1.3.2 | - | -
UDP-D-galactopyranose furanomutase | UDP-galactose <-> UDP-D-galacto-1,4-furanose | cytosol | 5.4.99.9 | - | -
UDPglucose:alpha-D-galactose-1-phosphate uridylyltransferase | UDP-glucose + D-Galactose 1-phosphate <-> UDP-galactose + Glucose-1-phosphate | cytosol | 2.7.7.12 | - | -
Galactosylglycerol galactohydrolase | H2O + Galactosylglycerol -> Glycerol + Galactose | cytosol | 3.2.1.22 | - | -
ATP:D-galactose 1-phosphotransferase | ATP + Galactose -> ADP + D-Galactose 1-phosphate | cytosol | 2.7.1.6 | - | -
1-alpha-D-Galactosyl-myo-inositol galactohydrolase | H2O + Galactinol -> Galactose + L-Inositol | cytosol | 3.2.1.22 | - | -
Epimelibiose galactohydrolase | H2O + Epimelibiose -> Galactose + D-Mannose | cytosol | 3.2.1.22 | - | -
Melibiitol galactohydrolase | H2O + Melibiitol -> Galactose + Sorbitol | cytosol | 3.2.1.22 | - | -
ATP:D-tagatose-6-phosphate 1-phosphotransferase | ATP + D-Tagatose 6-phosphate -> ADP + D-Tagatose 1,6-biphosphate | cytosol | 2.7.1.11, 2.7.1.144, 2.7.1.145, 2.7.1.56 | - | -
D-Tagatose 1,6-bisphosphate triosephosphate lyase | D-Tagatose 1,6-biphosphate <-> Glycerone-phosphate + Glyceraldehyde3-phosphate | cytosol | 4.1.2.40 | - | -
ITP:D-Tagatose 6-phosphate 1-phosphotransferase | ITP + D-Tagatose 6-phosphate <-> IDP + D-Tagatose 1,6-biphosphate | cytosol | 2.7.1.11 | - | -
CTP:D-Tagatose 6-phosphate 1-phosphotransferase | CTP + D-Tagatose 6-phosphate -> CDP + D-Tagatose 1,6-biphosphate | cytosol | 2.7.1.11 | - | -
UTP:D-Tagatose 6-phosphate 1-phosphotransferase | UTP + D-Tagatose 6-phosphate -> UDP + D-Tagatose 1,6-biphosphate | cytosol | 2.7.1.11 | - | -
a-galactosidase (stachyose) | H2O + Stachyose -> Galactose + Melitose | cytosol | 3.2.1.22 | - | -
Raffinose galactohydrolase | H2O + Melitose -> Sucrose + Galactose | cytosol | 3.2.1.22 | - | -
alpha-D-Glucoside glucohydrolase | H2O + Sucrose -> D-Glucose + D-Fructose | cytosol | 3.2.1.20, 3.2.1.26, 3.2.1.48 | - | -
rxn03838 | H2O + Manninotriose -> Galactose + Melibiose | cytosol | 3.2.1.22 | - | -
alpha-D-Glucoside glucohydrolase | H2O + Melibiose -> D-Glucose + Galactose | cytosol | 3.2.1.20, 3.2.1.22 | - | -

Subsystem: Galactose metabolism